A KEGG organism pathway
Organism: Lutzomyia longipalpis (Eukaryotes > Animals > Insects > Diptera)
Derived from the reference map by orthology, which does not show that the pathway is active here.
Only part of this genome's gene assignments is listed here.

[Reactions]
* Phenylpyruvate <=> L-Phenylalanine. L-Phenylalanine + 2-Oxoglutarate <=> Phenylpyruvate + L-Glutamate (R00694, EC 2.6.1.1, 2.6.1.5). Catalysed by tyrosine aminotransferase: 129786956; aspartate aminotransferase, mitochondrial: 129789687.
* 3-(4-Hydroxyphenyl)pyruvate <=> L-Tyrosine. L-Tyrosine + 2-Oxoglutarate <=> 3-(4-Hydroxyphenyl)pyruvate + L-Glutamate (R00734, EC 2.6.1.1, 2.6.1.5). Catalysed by tyrosine aminotransferase: 129786956; aspartate aminotransferase, mitochondrial: 129789687.
* L-Phenylalanine => L-Tyrosine. Tetrahydrobiopterin + L-Phenylalanine + Oxygen <=> Dihydrobiopterin + L-Tyrosine + H2O (R01795, EC 1.14.16.1). Catalysed by phenylalanine-4-hydroxylase: 129793032.

This pathway is Phenylalanine, tyrosine and tryptophan biosynthesis - Lutzomyia longipalpis.
KEGG pathway lll00400
Class: Metabolism > Amino acid metabolism
